L-histidine biosynthesis in Acinetobacter equi

Class: Amino-acid biosynthesis. Proteins placed by automatic annotation (unreviewed entries).

Sub-pathway: L-histidine from 5-phospho-alpha-D-ribose 1-diphosphate
Step 1 of 9: ATP phosphoribosyltransferase (EC 2.4.2.17). Genes: hisG (AOY20_01170, A0A0N9VY91)
  1-(5-phospho-beta-D-ribosyl)-ATP + diphosphate = 5-phospho-alpha-D-ribose 1-diphosphate + ATP [RHEA:18473]
Step 3 of 9: phosphoribosyl-AMP cyclohydrolase (EC 3.5.4.19); phosphoribosyl-ATP diphosphatase (EC 3.6.1.31). Genes: hisI (AOY20_05610, A0A0N9VD66)
  1-(5-phospho-beta-D-ribosyl)-5'-AMP + H2O = 1-(5-phospho-beta-D-ribosyl)-5-[(5-phospho-beta-D-ribosylamino)methylideneamino]imidazole-4-carboxamide [RHEA:20049]
  1-(5-phospho-beta-D-ribosyl)-ATP + H2O = 1-(5-phospho-beta-D-ribosyl)-5'-AMP + diphosphate + H(+) [RHEA:22828]
Step 4 of 9: 1-(5-phosphoribosyl)-5-[(5-phosphoribosylamino)methylideneamino]imidazole-4-carboxamide isomerase (EC 5.3.1.16). Genes: hisA (AOY20_05080, A0A0N9W085)
  1-(5-phospho-beta-D-ribosyl)-5-[(5-phospho-beta-D-ribosylamino)methylideneamino]imidazole-4-carboxamide = 5-[(5-phospho-1-deoxy-D-ribulos-1-ylimino)methylamino]-1-(5-phospho-beta-D-ribosyl)imidazole-4-carboxamide [RHEA:15469]
Step 5 of 9: imidazole glycerol-phosphate synthase (EC 4.3.2.10). Genes: hisF (AOY20_05055, A0A0N9VUZ6)
  5-[(5-phospho-1-deoxy-D-ribulos-1-ylimino)methylamino]-1-(5-phospho-beta-D-ribosyl)imidazole-4-carboxamide + L-glutamine = D-erythro-1-(imidazol-4-yl)glycerol 3-phosphate + 5-amino-1-(5-phospho-beta-D-ribosyl)imidazole-4-carboxamide + L-glutamate + H(+) [RHEA:24793]
Step 5 of 9: imidazole glycerol-phosphate synthase (EC 4.3.2.10); glutaminase (EC 3.5.1.2). Genes: hisH (AOY20_05090, A0A0N9WC70)
  5-[(5-phospho-1-deoxy-D-ribulos-1-ylimino)methylamino]-1-(5-phospho-beta-D-ribosyl)imidazole-4-carboxamide + L-glutamine = D-erythro-1-(imidazol-4-yl)glycerol 3-phosphate + 5-amino-1-(5-phospho-beta-D-ribosyl)imidazole-4-carboxamide + L-glutamate + H(+) [RHEA:24793]
  L-glutamine + H2O = L-glutamate + NH4(+) [RHEA:15889]
Step 6 of 9: imidazoleglycerol-phosphate dehydratase (EC 4.2.1.19). Genes: hisB (AOY20_05095, A0A0N9VCY4)
  D-erythro-1-(imidazol-4-yl)glycerol 3-phosphate = 3-(imidazol-4-yl)-2-oxopropyl phosphate + H2O [RHEA:11040]
Step 7 of 9: histidinol-phosphate transaminase (EC 2.6.1.9). Genes: hisC (AOY20_01160, A0A0N9VAI8), hisC (AOY20_10155, A0A0N9W2P3)
  L-histidinol phosphate + 2-oxoglutarate = 3-(imidazol-4-yl)-2-oxopropyl phosphate + L-glutamate [RHEA:23744]
Step 9 of 9: histidinol dehydrogenase (EC 1.1.1.23). Genes: hisD (AOY20_01165, A0A0N9VYA8)
  L-histidinol + 2 NAD(+) + H2O = L-histidine + 2 NADH + 3 H(+) [RHEA:20641]

Not placed at a step:
Other members. Genes: hisZ (AOY20_13540, A0A0N7GY44)
